MapMan bin: Multi-process regulation > pyrophosphate homeostasis > cytosolic pyrophosphatase
Species: Vaccinium macrocarpon
Database: MapMan bin assignment (PLAZA 5.0)
Identifier: 27.6.1
Parent bin: Multi-process regulation > pyrophosphate homeostasis

Genes assigned to this bin (6):
vmacro08673, vmacro11478, vmacro13189, vmacro20121, vmacro22841, vmacro23347
